Organism: Hoylesella pleuritidis F0068. Proteins placed by automatic annotation (unreviewed entries).

Member: pyridoxal 5'-phosphate synthase (glutamine hydrolyzing) (EC 4.3.3.6). Genes: pdxS (HMPREF1218_0735, U2KK62)
  aldehydo-D-ribose 5-phosphate + D-glyceraldehyde 3-phosphate + L-glutamine = pyridoxal 5'-phosphate + L-glutamate + phosphate + 3 H2O + H(+) [RHEA:31507]
Member: pyridoxal 5'-phosphate synthase (glutamine hydrolyzing) (EC 4.3.3.6); glutaminase (EC 3.5.1.2). Genes: pdxT (HMPREF1218_0736, U2MHQ0)
  aldehydo-D-ribose 5-phosphate + D-glyceraldehyde 3-phosphate + L-glutamine = pyridoxal 5'-phosphate + L-glutamate + phosphate + 3 H2O + H(+) [RHEA:31507]
  L-glutamine + H2O = L-glutamate + NH4(+) [RHEA:15889]

Pathway: pyridoxal 5'-phosphate biosynthesis (cofactor biosynthesis) in Hoylesella pleuritidis F0068.
